Organism: Actinotalea JY-7876, genome GCF_014042015.1 (Actinomycetota); 11 of 11 orthologous groups of one pathway present.

- MurA, UDP-N-acetylglucosamine enolpyruvyl transferase (COG0766; EC 2.5.1.7): H2O74_RS10595 (WP_182111553.1, 438 aa)
  phosphoenolpyruvate + UDP-N-acetyl-alpha-D-glucosamine = UDP-N-acetyl-3-O-(1-carboxyvinyl)-alpha-D-glucosamine + phosphate
- MurB, UDP-N-acetylmuramate dehydrogenase (COG0812; 1.3.1.98): H2O74_RS13575 (WP_255491638.1, 381 aa)
  UDP-N-acetyl-alpha-D-muramate + NADP(+) = UDP-N-acetyl-3-O-(1-carboxyvinyl)-alpha-D-glucosamine + NADPH + H(+)
- MurC, UDP-N-acetylmuramate-alanine ligase (COG0773; EC 6.3.2.8): H2O74_RS06510 (WP_182114108.1, 460 aa)
  UDP-N-acetyl-alpha-D-muramate + L-alanine + ATP = UDP-N-acetyl-alpha-D-muramoyl-L-alanine + ADP + phosphate + H(+)
- MurD, UDP-N-acetylmuramoylalanine-D-glutamate ligase (COG0771; EC 6.3.2.9): H2O74_RS06495 (WP_255491825.1, 480 aa)
  UDP-N-acetyl-alpha-D-muramoyl-L-alanine + D-glutamate + ATP = UDP-N-acetyl-alpha-D-muramoyl-L-alanyl-D-glutamate + ADP + phosphate + H(+)
- MurE, UDP-N-acetylmuramyl tripeptide synthase (COG0769; EC 6.3.2.13): H2O74_RS06485 (WP_220458028.1, 676 aa)
  UDP-N-acetyl-alpha-D-muramoyl-L-alanyl-D-glutamate + meso-2,6-diaminopimelate + ATP = UDP-N-acetyl-alpha-D-muramoyl-L-alanyl-gamma-D-glutamyl-meso-2,6-diaminopimelate + ADP + phosphate + H(+)
- MurF, UDP-N-acetylmuramyl pentapeptide synthase (COG0770; EC 6.3.2.10): H2O74_RS10570 (WP_182111549.1, 514 aa)
  UDP-N-acetyl-alpha-D-muramoyl-L-alanyl-gamma-D-glutamyl-L-lysine + D-alanyl-D-alanine + ATP = UDP-N-acetyl-alpha-D-muramoyl-L-alanyl-gamma-D-glutamyl-L-lysyl-D-alanyl-D-alanine + ADP + phosphate + H(+)
- Rfe, UDP-N-acetylmuramyl pentapeptide phosphotransferase/UDP-N-acetylglucosamine-1-phosphate transferase (COG0472; EC 2.7.8.13): H2O74_RS06490 (WP_182113646.1, 360 aa), H2O74_RS11180 (WP_182111654.1, 373 aa)
  UDP-N-acetyl-alpha-D-muramoyl-L-alanyl-gamma-D-glutamyl-L-lysyl-D-alanyl-D-alanine + di-trans,octa-cis-undecaprenyl phosphate = Mur2Ac(oyl-L-Ala-gamma-D-Glu-L-Lys-D-Ala-D-Ala)-di-trans,octa-cis-undecaprenyl diphosphate + UMP
- MurG, UDP-N-acetylglucosamine:LPS N-acetylglucosamine transferase (COG0707; EC 2.4.1.227): H2O74_RS06505 (WP_182113649.1, 374 aa)
  Mur2Ac(oyl-L-Ala-gamma-D-Glu-L-Lys-D-Ala-D-Ala)-di-trans,octa-cis-undecaprenyl diphosphate + UDP-N-acetyl-alpha-D-glucosamine = beta-D-GlcNAc-(1->4)-Mur2Ac(oyl-L-Ala-gamma-D-Glu-L-Lys-D-Ala-D-Ala)-di-trans,octa-cis-undecaprenyl diphosphate + UDP + H(+)
- MurI, Glutamate racemase (COG0796; EC 5.1.1.3): H2O74_RS05340 (WP_182113459.1, 272 aa)
  L-glutamate = D-glutamate
- DdlA, D-alanine-D-alanine ligase (COG1181; EC 6.3.2.4): H2O74_RS10560 (WP_220457948.1, 323 aa), H2O74_RS10565 (WP_182111548.1, 376 aa)
  2 D-alanine + ATP = D-alanyl-D-alanine + ADP + phosphate + H(+)
- Alr, Alanine racemase (COG0787; EC 5.1.1.1): H2O74_RS13210 (WP_255491631.1, 416 aa)
  L-alanine = D-alanine

Pathway or system: Mureine biosynthesis.
